A KEGG organism pathway
Organism: Hydra vulgaris (swiftwater hydra) (Eukaryotes > Animals > other Eumetazoa > Cnidarians)
The steps and any description are KEGG's general ones. This genome's genes are matched to them by orthology.

## Reaction sequence 1 (genes listed for only part of it)
1) Acetyl-CoA <=> Malonyl-CoA. ATP + Acetyl-CoA + HCO3- <=> ADP + Orthophosphate + Malonyl-CoA (R00742, EC 6.4.1.2). Catalysed by acetyl-CoA carboxylase / biotin carboxylase 1: LOC100197634 (100197634).
2) Malonyl-CoA => Malonyl-[acyl-carrier protein]. Malonyl-CoA + Acyl-carrier protein <=> CoA + Malonyl-[acyl-carrier protein] (R01626, EC 2.3.1.39). Catalysed by [acyl-carrier-protein] S-malonyltransferase: LOC101238112 (101238112).
3) From the substrate of step 1: Acetyl-CoA => Acetyl-[acyl-carrier protein]. Reaction R01624. No gene is listed for this step.
4) Acetyl-[acyl-carrier protein] + Malonyl-[acyl-carrier protein] => Acetoacetyl-[acp]. Acetyl-[acyl-carrier protein] + Malonyl-[acyl-carrier protein] <=> Acetoacetyl-[acp] + CO2 + Acyl-carrier protein (R04355, EC 2.3.1.179). Catalysed by 3-oxoacyl-[acyl-carrier-protein] synthase II: LOC100215844 (100215844).

## Further reactions
* Butyryl-[acp] + Malonyl-[acyl-carrier protein] => 3-Oxohexanoyl-[acp]. Butyryl-[acp] + Malonyl-[acyl-carrier protein] <=> 3-Oxohexanoyl-[acp] + CO2 + Acyl-carrier protein (R04952, EC 2.3.1.179). Catalysed by 3-oxoacyl-[acyl-carrier-protein] synthase II: LOC100215844.
* Hexanoyl-[acp] + Malonyl-[acyl-carrier protein] => 3-Oxooctanoyl-[acp]. Hexanoyl-[acp] + Malonyl-[acyl-carrier protein] <=> 3-Oxooctanoyl-[acp] + CO2 + Acyl-carrier protein (R04957, EC 2.3.1.179). Catalysed by 3-oxoacyl-[acyl-carrier-protein] synthase II: LOC100215844.
* Octanoyl-[acp] + Malonyl-[acyl-carrier protein] => 3-Oxodecanoyl-[acp]. Octanoyl-[acp] + Malonyl-[acyl-carrier protein] <=> 3-Oxodecanoyl-[acp] + CO2 + Acyl-carrier protein (R04960, EC 2.3.1.179). Catalysed by 3-oxoacyl-[acyl-carrier-protein] synthase II: LOC100215844.
* Decanoyl-[acp] + Malonyl-[acyl-carrier protein] => 3-Oxododecanoyl-[acp]. Decanoyl-[acp] + Malonyl-[acyl-carrier protein] <=> 3-Oxododecanoyl-[acp] + CO2 + Acyl-carrier protein (R04963, EC 2.3.1.179). Catalysed by 3-oxoacyl-[acyl-carrier-protein] synthase II: LOC100215844.
* Dodecanoyl-[acyl-carrier protein] + Malonyl-[acyl-carrier protein] => 3-Oxotetradecanoyl-[acp]. Dodecanoyl-[acyl-carrier protein] + Malonyl-[acyl-carrier protein] <=> 3-Oxotetradecanoyl-[acp] + CO2 + Acyl-carrier protein (R04726, EC 2.3.1.179). Catalysed by 3-oxoacyl-[acyl-carrier-protein] synthase II: LOC100215844.
* Tetradecanoyl-[acp] + Malonyl-[acyl-carrier protein] => 3-Oxohexadecanoyl-[acp]. Tetradecanoyl-[acp] + Malonyl-[acyl-carrier protein] <=> 3-Oxohexadecanoyl-[acp] + CO2 + Acyl-carrier protein (R04968, EC 2.3.1.179). Catalysed by 3-oxoacyl-[acyl-carrier-protein] synthase II: LOC100215844.
* Hexadecanoic acid => Palmitoyl-CoA. ATP + Hexadecanoic acid + CoA <=> AMP + Palmitoyl-CoA + Diphosphate (R01280, EC 6.2.1.3). Catalysed by long-chain-fatty-acid---CoA ligase: LOC100204669 (100204669); long-chain-fatty-acid---CoA ligase: LOC100215899 (100215899), LOC101235394 (101235394).
* Acyl-[acyl-carrier protein] + Malonyl-[acyl-carrier protein] => 3-Oxoacyl-[acyl-carrier protein]. Acyl-[acyl-carrier protein] + Malonyl-[acyl-carrier protein] <=> 3-Oxoacyl-[acyl-carrier protein] + CO2 + Acyl-carrier protein (R02768, EC 2.3.1.179). Catalysed by 3-oxoacyl-[acyl-carrier-protein] synthase II: LOC100215844.
* Hexadecanoyl-[acp] + Malonyl-[acyl-carrier protein] => 3-Oxostearoyl-[acp]. Hexadecanoyl-[acp] + Malonyl-[acyl-carrier protein] <=> 3-Oxostearoyl-[acp] + Acyl-carrier protein + CO2 (R07762, EC 2.3.1.179). Catalysed by 3-oxoacyl-[acyl-carrier-protein] synthase II: LOC100215844.
* Long-chain fatty acid => Long-chain acyl-CoA. ATP + Long-chain fatty acid + CoA <=> AMP + Diphosphate + Long-chain acyl-CoA (R00390, EC 6.2.1.3). Catalysed by long-chain-fatty-acid---CoA ligase: LOC100204669; long-chain-fatty-acid---CoA ligase: LOC100215899, LOC101235394.

## Other genes on the map
* LOC100214359 (100214359): uncharacterized protein LOC100214359 isoform X1 [K03955]
* LOC100199027 (100199027): estradiol 17-beta-dehydrogenase 8 isoform X1 [K13370; EC 1.1.1.62, 1.1.1.239]

This pathway is Fatty acid biosynthesis - Hydra vulgaris (swiftwater hydra).
KEGG pathway hmg00061
Class: Metabolism > Lipid metabolism

## Modules complete in this genome
* beta-Oxidation, acyl-CoA synthesis (M00086)
